Organism: Tauraco erythrolophus. Proteins placed by automatic annotation (unreviewed entries).

Sub-pathway: L-arginine from L-ornithine and carbamoyl phosphate
Step 2 of 3: argininosuccinate synthase (EC 6.3.4.5). Genes: N340_02795 (A0A093CY44)
  L-citrulline + L-aspartate + ATP = 2-(N(omega)-L-arginino)succinate + AMP + diphosphate + H(+) [RHEA:10932]

Pathway: L-arginine biosynthesis (amino-acid biosynthesis) in Tauraco erythrolophus.
